1,6-anhydro-N-acetylmuramate degradation in Pedobacter caeni

Class: Amino-sugar metabolism. Proteins placed by automatic annotation (unreviewed entries).

Member: anhydro-N-acetylmuramic acid kinase (EC 2.7.1.170). Genes: anmK (SAMN04488522_10922, A0A1M5P5T8)
  1,6-anhydro-N-acetyl-beta-muramate + ATP + H2O = N-acetyl-D-muramate 6-phosphate + ADP + H(+) [RHEA:24952]
